Glycolysis in Reichenbachiella BKB1-1

Genome GCF_025502585.1 (Bacteroidota); 10 of 18 orthologous groups present.

- Pgi, Glucose-6-phosphate isomerase (COG0166; EC 5.3.1.9): N6H18_RS13240 (WP_262308752.1, 549 aa)
  alpha-D-glucose 6-phosphate = beta-D-fructose 6-phosphate
- PfkA, 6-phosphofructokinase, ATP- or PPi-dependent (COG0205; EC 2.7.1.11;EC 2.7.1.90): N6H18_RS10075 (WP_262308147.1, 405 aa), N6H18_RS15615 (WP_262309214.1, 323 aa)
  beta-D-fructose 6-phosphate + ATP = beta-D-fructose 1,6-bisphosphate + ADP + H(+); beta-D-fructose 6-phosphate + diphosphate = beta-D-fructose 1,6-bisphosphate + phosphate + H(+)
- RbsK, 6-phosphofructokinase, ribokinase family (COG0524; EC 2.7.1.11): N6H18_RS07055 (WP_262311136.1, 331 aa), N6H18_RS10080 (WP_262308148.1, 346 aa), N6H18_RS15585 (WP_262309208.1, 332 aa), N6H18_RS18065 (WP_262309683.1, 312 aa)
  beta-D-fructose 6-phosphate + ATP = beta-D-fructose 1,6-bisphosphate + ADP + H(+)
- Fba, Fructose bisphosphate aldolase, class II (COG0191; EC 4.1.2.13): N6H18_RS15490 (WP_262311624.1, 359 aa), N6H18_RS18070 (WP_262309684.1, 273 aa)
  beta-D-fructose 1,6-bisphosphate = D-glyceraldehyde 3-phosphate + dihydroxyacetone phosphate
- TpiA, Triosephosphate isomerase (COG0149; EC 5.3.1.1): N6H18_RS05805 (WP_262310895.1, 251 aa)
  D-glyceraldehyde 3-phosphate = dihydroxyacetone phosphate
- GapA, Glyceraldehyde-3-phosphate dehydrogenase (COG0057; EC 1.2.1.12): N6H18_RS07760 (WP_262311266.1, 328 aa)
  D-glyceraldehyde 3-phosphate + phosphate + NAD(+) = (2R)-3-phospho-glyceroyl phosphate + NADH + H(+)
- Pgk, 3-phosphoglycerate kinase (COG0126; EC 2.7.2.3): N6H18_RS11500 (WP_262308421.1, 395 aa)
  (2R)-3-phosphoglycerate + ATP = (2R)-3-phospho-glyceroyl phosphate + ADP
- GpmI, Phosphoglycerate mutase, BPG-independent (COG0696; EC 5.4.2.12): N6H18_RS04345 (WP_262310613.1, 506 aa)
  (2R)-2-phosphoglycerate = (2R)-3-phosphoglycerate
- Eno, Enolase (COG0148; EC 4.2.1.11): N6H18_RS02290 (WP_262310225.1, 426 aa)
  (2R)-2-phosphoglycerate = phosphoenolpyruvate + H2O
- PykF, Pyruvate kinase (COG0469; EC 2.7.1.40): N6H18_RS13070 (WP_262308720.1, 474 aa)
  pyruvate + ATP = phosphoenolpyruvate + ADP + H(+)
Not found in this genome: Glk (COG0837), Hxk (COG5026), OxdD (COG2140), Pfk2 (COG4809), Fba1 (COG3588), FbaB (COG1830), GpmA (COG0588), ApgM (COG3635)
